Pathway: Lysine biosynthesis - Humibacter ginsenosidimutans
KEGG pathway huw00300
Organism: Humibacter ginsenosidimutans (Prokaryotes > Bacteria > Actinomycetota > Humibacter)
Projected from a reference pathway through KEGG orthologs, so not all of it need apply to this organism.
Only part of this genome's gene assignments is listed here.
Class: Metabolism > Amino acid metabolism

[Lysine biosynthesis, succinyl-DAP pathway, aspartate => lysine (module M00016, complete in this genome)]
Step 1: L-Aspartate => 4-Phospho-L-aspartate. ATP + L-Aspartate <=> ADP + 4-Phospho-L-aspartate (R00480, EC 2.7.2.4). Catalysed by aspartate kinase: FPZ11_17530.
Step 2: 4-Phospho-L-aspartate => L-Aspartate 4-semialdehyde. L-Aspartate 4-semialdehyde + Orthophosphate + NADP+ <=> 4-Phospho-L-aspartate + NADPH + H+ (R02291, EC 1.2.1.11). Catalysed by aspartate-semialdehyde dehydrogenase: FPZ11_17605.
Step 3: L-Aspartate 4-semialdehyde => (2S,4S)-4-Hydroxy-2,3,4,5-tetrahydrodipicolinate. L-Aspartate 4-semialdehyde + Pyruvate <=> (2S,4S)-4-Hydroxy-2,3,4,5-tetrahydrodipicolinate + H2O (R10147, EC 4.3.3.7). Catalysed by 4-hydroxy-tetrahydrodipicolinate synthase: dapA (FPZ11_00645).
Step 4: (2S,4S)-4-Hydroxy-2,3,4,5-tetrahydrodipicolinate => 2,3,4,5-Tetrahydrodipicolinate. 2,3,4,5-Tetrahydrodipicolinate + NAD+ + H2O <=> (2S,4S)-4-Hydroxy-2,3,4,5-tetrahydrodipicolinate + NADH + H+ (R04198, EC 1.17.1.8). Catalysed by 4-hydroxy-tetrahydrodipicolinate reductase: FPZ11_00620. Alternatively: 2,3,4,5-Tetrahydrodipicolinate + NADP+ + H2O <=> (2S,4S)-4-Hydroxy-2,3,4,5-tetrahydrodipicolinate + NADPH + H+ (R04199, EC 1.17.1.8). Catalysed by 4-hydroxy-tetrahydrodipicolinate reductase: FPZ11_00620.
Step 5: 2,3,4,5-Tetrahydrodipicolinate => N-Succinyl-2-L-amino-6-oxoheptanedioate. Succinyl-CoA + 2,3,4,5-Tetrahydrodipicolinate + H2O <=> CoA + N-Succinyl-2-L-amino-6-oxoheptanedioate (R04365, EC 2.3.1.117). Catalysed by 2,3,4,5-tetrahydropyridine-2,6-dicarboxylate N-succinyltransferase: dapD (FPZ11_05990).
Step 6: N-Succinyl-2-L-amino-6-oxoheptanedioate <=> N-Succinyl-LL-2,6-diaminoheptanedioate. N-Succinyl-LL-2,6-diaminoheptanedioate + 2-Oxoglutarate <=> N-Succinyl-2-L-amino-6-oxoheptanedioate + L-Glutamate (R04475, EC 2.6.1.17). Catalysed by acetylornithine/N-succinyldiaminopimelate aminotransferase: FPZ11_00840; N-succinyldiaminopimelate aminotransferase: FPZ11_05615.
Step 7: N-Succinyl-LL-2,6-diaminoheptanedioate => LL-2,6-Diaminoheptanedioate. N-Succinyl-LL-2,6-diaminoheptanedioate + H2O <=> Succinate + LL-2,6-Diaminoheptanedioate (R02734, EC 3.5.1.18). Catalysed by succinyl-diaminopimelate desuccinylase: FPZ11_05985.
Step 8: LL-2,6-Diaminoheptanedioate <=> meso-2,6-Diaminoheptanedioate (R02735, EC 5.1.1.7). Catalysed by diaminopimelate epimerase: FPZ11_00700.
Step 9: meso-2,6-Diaminoheptanedioate => L-Lysine. meso-2,6-Diaminoheptanedioate <=> L-Lysine + CO2 (R00451, EC 4.1.1.20). Catalysed by diaminopimelate decarboxylase: lysA (FPZ11_18845).

[Further reactions]
- meso-2,6-Diaminoheptanedioate => UDP-N-acetylmuramoyl-L-alanyl-gamma-D-glutamyl-meso-2,6-diaminopimelate. ATP + UDP-N-acetylmuramoyl-L-alanyl-D-glutamate + meso-2,6-Diaminoheptanedioate <=> ADP + Orthophosphate + UDP-N-acetylmuramoyl-L-alanyl-gamma-D-glutamyl-meso-2,6-diaminopimelate (R02788, EC 6.3.2.13). Catalysed by UDP-N-acetylmuramoyl-L-alanyl-D-glutamate--2,6-diaminopimelate ligase: FPZ11_01670.
- UDP-N-acetylmuramoyl-L-alanyl-gamma-D-glutamyl-meso-2,6-diaminopimelate => UDP-N-acetylmuramoyl-L-alanyl-D-glutamyl-6-carboxy-L-lysyl-D-alanyl-D-alanine. ATP + UDP-N-acetylmuramoyl-L-alanyl-gamma-D-glutamyl-meso-2,6-diaminopimelate + D-Alanyl-D-alanine <=> ADP + Orthophosphate + UDP-N-acetylmuramoyl-L-alanyl-D-glutamyl-6-carboxy-L-lysyl-D-alanyl-D-alanine (R04617, EC 6.3.2.10). Catalysed by UDP-N-acetylmuramoyl-tripeptide--D-alanyl-D-alanine ligase: FPZ11_01675.
- L-Homoserine <=> L-Aspartate 4-semialdehyde. L-Homoserine + NAD+ <=> L-Aspartate 4-semialdehyde + NADH + H+ (R01773, EC 1.1.1.3). Catalysed by homoserine dehydrogenase: FPZ11_18850.
- L-Homoserine <=> L-Aspartate 4-semialdehyde. L-Homoserine + NADP+ <=> L-Aspartate 4-semialdehyde + NADPH + H+ (R01775, EC 1.1.1.3). Catalysed by homoserine dehydrogenase: FPZ11_18850.

[Modules complete in this genome]
- Lysine biosynthesis, succinyl-DAP pathway, aspartate => lysine (M00016)
